Fatty acid biosynthesis in Neisseria brasiliensis

Class: Lipid metabolism. Proteins placed by automatic annotation (unreviewed entries).

Member: enoyl-[acyl-carrier-protein] reductase (NADH) (EC 1.3.1.9). Genes: fabI (GJU80_05105, A0A5Q3RXE7)
  a 2,3-saturated acyl-[ACP] + NAD(+) = a (2E)-enoyl-[ACP] + NADH + H(+) [RHEA:10240]
Member: beta-ketoacyl-[acyl-carrier-protein] synthase III (EC 2.3.1.180). Genes: fabH (GJU80_07740, A0A7X2KY59)
  malonyl-[ACP] + acetyl-CoA + H(+) = 3-oxobutanoyl-[ACP] + CO2 + CoA [RHEA:12080]
Member: 3-oxoacyl-[acyl-carrier-protein] reductase (EC 1.1.1.100). Genes: fabG (GJU80_07700, A0A5Q3S030)
  a (3R)-hydroxyacyl-[ACP] + NADP(+) = a 3-oxoacyl-[ACP] + NADPH + H(+) [RHEA:17397]
Member: beta-ketoacyl-[acyl-carrier-protein] synthase I (EC 2.3.1.41); beta-ketoacyl-[acyl-carrier-protein] synthase II (EC 2.3.1.179). Genes: fabF (GJU80_07555, A0A7X2GYT9)
  a fatty acyl-[ACP] + malonyl-[ACP] + H(+) = a 3-oxoacyl-[ACP] + holo-[ACP] + CO2 [RHEA:22836]
  (9Z)-hexadecenoyl-[ACP] + malonyl-[ACP] + H(+) = 3-oxo-(11Z)-octadecenoyl-[ACP] + holo-[ACP] + CO2 [RHEA:55040]
Other members. Genes: GJU80_08495 (A0A5Q3S000), acpP (GJU80_07560, A0A5Q3S036)
